Organism: Cajanus cajan

Inferred computationally, by protein orthology, from the curated rice pathway; names of forms and residue numbers follow that pathway's proteins.

Steps, following the curated links (steps without a link are placed after those that make their inputs):

1. Branched-chain amino acid aminotransferase
2OG + L-Val => KIV + L-Glu
Location: cytosol
Catalysed by: C.cajan_43640, branched-chain-amino-acid:2-oxoglutarate transaminase activity (EC 2.6.1.42)
Where:
  2OG = 2-oxoglutarate(2-)
  L-Val = L-valine zwitterion
  KIV = 3-methyl-2-oxobutanoate
  L-Glu = L-glutamate(1-)
Follows, from another pathway: dihydroxy-acid dehydratase
Leads to: step 2

2. 3-methyl-2-oxobutanoate hydroxymethyltransferase
5,10-methylene-THF + KIV + H2O => 2-dehydropantoate + THF
Location: cytosol
Catalysed by: C.cajan_20858, 3-methyl-2-oxobutanoate hydroxymethyltransferase activity (EC 2.1.2.11)
Where:
  5,10-methylene-THF = (6R)-5,10-methylenetetrahydrofolic acid
  2-dehydropantoate = 2-dehydropantoic acid
  THF = (6S)-5,6,7,8-tetrahydrofolate(2-)

3. Pantoate--beta-alanine ligase
L-pantoate + b-Ala + ATP => PanK + PPi + AMP
Location: cytosol
Catalysed by: C.cajan_38077, pantoate-beta-alanine ligase activity (EC 6.3.2.1)
Where:
  L-pantoate = (R)-pantoate
  b-Ala = beta-alanine zwitterion
  PanK = (R)-pantothenate
Leads on, in another pathway, to: Pantothenate kinase

Participating genes (3): C.cajan_20858, C.cajan_38077, C.cajan_43640

These steps make up the pathway: Pantothenate biosynthesis II
Plant Reactome R-CCA-1119544; GO: pantothenate biosynthetic process (GO:0015940)

Part of: Cofactor biosyntheses